One subsystem of 52773.3 (emmamglass/PATHGENN), a genome-scale metabolic model of Schaalia meyeri: 28 reactions and 35 genes.
The model file names no subsystems; reactions are grouped by the subsystem or pathway that their identifiers have in BiGG, VMH, KEGG or MetaCyc, so a group may be only a fragment of its pathway.
The model names genes by KEGG entries, such as stur:STURON_00823. These are probably homologs, not this organism's own genes.

1. Phosphoglucomutase, EC 5.4.2.2, 5.4.2.5
   Glucose-1-phosphate <-> D-glucose-6-phosphate  (cytosol)
   Genes: stur:STURON_00823 or amy:ADJ76_08410

2. Glucose-6-Phosphate Isomerase, EC 5.1.3.15, 5.3.1.9
   D-glucose-6-phosphate <-> beta-D-Glucose 6-phosphate  (cytosol)
   Genes: amy:ADJ76_00815

3. Glucokinase, EC 2.7.1.1, 2.7.1.2
   beta-D-Glucose + ATP <-> beta-D-Glucose 6-phosphate + ADP + H+  (cytosol)
   Genes: amy:ADJ76_01535 or amy:ADJ76_06065 or art:Arth_0580 or slk:SLUN_17960 or strf:ASR50_18485 or dku:Desku_3303 or myl:C3E77_01360

4. Glucose-6-Phosphate Isomerase, EC 5.3.1.9
   beta-D-Glucose 6-phosphate <-> D-fructose-6-phosphate  (cytosol)
   Genes: amy:ADJ76_00815

5. Itp:Oxaloacetate Carboxy-Lyase (Adding Itp; Phosphoenolpyruvate-Forming), EC 4.1.1.32
   Oxaloacetate + ITP -> Phosphoenolpyruvate + IDP + CO2  (cytosol)
   Genes: amy:ADJ76_08670

6. Gtp:Oxaloacetate Carboxy-Lyase (Adding Gtp;Phosphoenolpyruvate-Forming), EC 4.1.1.32
   Oxaloacetate + GTP <-> CO2 + GDP + Phosphoenolpyruvate  (cytosol)
   Genes: amy:ADJ76_08670

7. 14-3-2-protein, EC 4.2.1.11
   2-Phospho-D-glycerate <-> H2O + Phosphoenolpyruvate  (cytosol)
   Genes: pfla:Pflav_081640 or amy:ADJ76_01050

8. ATP:pyruvate 2-O-phosphotransferase, EC 2.7.1.40
   ADP + Phosphoenolpyruvate + H+ <-> ATP + Pyruvate  (cytosol)
   Genes: soo:FBF35_05625

9. pyruvate dehydrogenase E1 component alpha subunit, EC 1.2.4.1, 2.2.1.6, 4.1.1.1
   Pyruvate + TPP + H+ -> CO2 + 2-Hydroxyethyl-ThPP  (cytosol)
   Genes: amy:ADJ76_01830 or amy:ADJ76_01835 or amy:ADJ76_03635

10. 2-(alpha-Hydroxyethyl)thiamine diphosphate:lipoamide, EC 1.2.4.1
   Lipoamide + 2-Hydroxyethyl-ThPP <-> TPP + S-Acetyldihydrolipoamide  (cytosol)
   Genes: amy:ADJ76_03635

11. rxn00544, EC 4.1.1.1
   TPP + Acetaldehyde -> 2-Hydroxyethyl-ThPP  (cytosol)

12. DIHYDLIPACETRANS-RXN, EC 2.3.1.12
   Acetyl-CoA + Dihydrolipoamide <-> S-Acetyldihydrolipoamide + CoA  (cytosol)
   Genes: amy:ADJ76_05915

13. (S)-Lactate:NAD+ oxidoreductase, EC 1.1.1.27
   L-Lactate + NAD <-> NADH + Pyruvate + H+  (cytosol)
   Genes: amy:ADJ76_02005

14. Enzyme N6-(Dihydrolipoyl)Lysine:Nad+ Oxidoreductase; Dihydrolipoyl Dehydrogenase, EC 1.8.1.4
   Dihydrolipoamide-E + NAD <-> Enzyme N6-(lipoyl)lysine + NADH + H+  (cytosol)
   Genes: amy:ADJ76_05910 or amy:ADJ76_03385 or ntp:CRH09_11370

15. 2-Phospho-D-glycerate 2,3-phosphomutase, EC 5.4.2.1, 5.4.2.11, 5.4.2.12
   3-Phosphoglycerate <-> 2-Phospho-D-glycerate  (cytosol)
   Genes: pib:BBD41_08210 or amy:ADJ76_06750 or agv:OJF2_69610 or bsca:BBSC_1556

16. Alpha-D-Glucose-1-Phosphate Phosphohydrolase, EC 3.1.3.10
   H2O + Glucose-1-phosphate -> Phosphate + ALPHA-D-GLUCOSE  (cytosol)
   Genes: kbs:EPA93_12790

17. ATP:alpha-D-glucose 6-phosphotransferase, EC 2.7.1.1, 2.7.1.2
   ALPHA-D-GLUCOSE + ATP <-> 6-O-phosphonato-alpha-D-glucopyranose + ADP + H+  (cytosol)
   Genes: amy:ADJ76_01535 or amy:ADJ76_06065 or art:Arth_0580 or slk:SLUN_17960 or strf:ASR50_18485 or dku:Desku_3303 or myl:C3E77_01360

18. Protein-N(pai)-phosphohistidine:sugar N(pai)-phosphotransferase, EC 2.7.1.69
   Protein N-pros-phosphohistidine + ALPHA-D-GLUCOSE <-> Protein histidine + 6-O-phosphonato-alpha-D-glucopyranose  (cytosol)
   Genes: amy:ADJ76_03935

19. Protein-N(pai)-phosphohistidine:sugar N(pai)-phosphotransferase, EC 2.7.1.69
   Salicin + Protein N-pros-phosphohistidine <-> Salicin-6P + Protein histidine  (cytosol)
   Genes: amy:ADJ76_03935

20. Protein-N(pai)-phosphohistidine:sugar N(pai)-phosphotransferase, EC 2.7.1.69
   Ursin + Protein N-pros-phosphohistidine <-> Arbutin-6P + Protein histidine  (cytosol)
   Genes: amy:ADJ76_03935

21. RXN-6182, EC 5.3.1.9
   6-O-phosphonato-alpha-D-glucopyranose <-> 6-O-phosphonato-beta-D-fructofuranose  (cytosol)
   Genes: amy:ADJ76_00815

22. 6-phosphofructokinase, EC 2.7.1.11
   ATP + 6-O-phosphonato-beta-D-fructofuranose <-> ADP + H+ + 1,6-di-O-phosphonato-beta-D-fructofuranose  (cytosol)
   Genes: amy:ADJ76_00810

23. 1,6-Diphosphofructose aldolase, EC 4.1.2.13
   1,6-di-O-phosphonato-beta-D-fructofuranose <-> Glycerone-phosphate + Glyceraldehyde3-phosphate  (cytosol)
   Genes: amy:ADJ76_00050

24. Triosephosphate Isomerase, EC 5.3.1.1
   Glyceraldehyde3-phosphate <-> Glycerone-phosphate  (cytosol)
   Genes: amy:ADJ76_03005

25. 3-phosphoglyceraldehyde dehydrogenase, EC 1.2.1.12, 1.2.1.59
   Glyceraldehyde3-phosphate + NAD + Phosphate <-> 1,3-Bisphospho-D-glycerate + NADH + H+  (cytosol)
   Genes: amy:ADJ76_02995

26. 3-PGK, EC 2.7.2.3
   ATP + 3-Phosphoglycerate <-> ADP + 1,3-Bisphospho-D-glycerate  (cytosol)
   Genes: amy:ADJ76_03000 or dsd:GD606_04755

27. Aldose 1-epimerase, EC 5.1.3.3
   D-Glucose <-> beta-D-Glucose  (cytosol)
   Genes: amy:ADJ76_04280

28. Acetaldehyde:NAD+ oxidoreductase, EC 1.2.1.3, 1.2.1.5
   H2O + NAD + Acetaldehyde -> NADH + Acetate + 2 H+  (cytosol)

Subsystem: Glycolysis / Gluconeogenesis